Organism: Triticum aestivum

Inferred computationally, by protein orthology, from the curated rice pathway; names of forms and residue numbers follow that pathway's proteins.

Steps (the source gives no order; links and order are inferred where one step's product is used by another):

Step 1: Phosphorylation of FD1
FD1:CIPK3 -> Phosphorylated FD1:CIPK3
Takes place in: nucleoplasm
Catalysed by: Homologues of CIPK3, protein serine/threonine kinase activity (EC 2.7.11.-)
Where:
  FD1:CIPK3 = complex of Homologues of CIPK3, Homologues of FD1
  Homologues of CIPK3 = any of LOC123051501, LOC123043622, LOC123187420
  Homologues of FD1 = any of LOC123116705, LOC123107566, LOC123125288
  Phosphorylated FD1:CIPK3 = complex of Homologues of CIPK3, Homologues of Phosphorylated FD1
  Homologues of Phosphorylated FD1 = any of phospho-TraesCS5B02G332300 (LOC123116705), phospho-TraesCS5A02G332000 (LOC123107566), phospho-TraesCS5D02G338000 (LOC123125288)
  phospho-TraesCS5B02G332300 (LOC123116705): with phosphorylated residue
  phospho-TraesCS5A02G332000 (LOC123107566): with phosphorylated residue
  phospho-TraesCS5D02G338000 (LOC123125288): with phosphorylated residue
Leads to: step 2

Step 2: Release of phosphorylated FD1
Phosphorylated FD1:CIPK3 -> Homologues of Phosphorylated FD1
Takes place in: nucleoplasm
Leads to: step 5, step 6

Step 3: Translocation of Hd3a:14-3-3 tetramer
Hd3a:GF14C heterotetramer [cytosol] -> Hd3a:14-3-3 tetramer [nucleoplasm]
Where:
  Hd3a:GF14C heterotetramer = complex of 2 Ghost homologue of GF14C, 2 Homologues of Hd3a
  Homologues of Hd3a = any of LOC543392, TraesCS7A02G115400, LOC123162402
  Hd3a:14-3-3 tetramer = complex of 2 Homologues of Hd3a, 2 Ghost homologue of GF14C
Leads to: step 5, step 6

Step 4: Translocation of RFT1:14-3-3 tetramer
Hd3a:GF14C heterotetramer [cytosol] -> Hd3a:14-3-3 tetramer [nucleoplasm]
Leads to: step 5, step 6

Step 5: Formation of FAC (Hd3a:14-3-3:FD1)
2 Homologues of Phosphorylated FD1 + Hd3a:14-3-3 tetramer -> FAC (Hd3a:14-3-3:FD1)
Takes place in: nucleoplasm
Where:
  FAC (Hd3a:14-3-3:FD1) = complex of 2 Homologues of Phosphorylated FD1, Hd3a:14-3-3 tetramer
Leads to: step 7

Step 6: Formation of FAC (RFT1:14-3-3:FD1)
Hd3a:14-3-3 tetramer + 2 Homologues of Phosphorylated FD1 -> FAC (Hd3a:14-3-3:FD1)
Takes place in: nucleoplasm
Leads to: step 7

Step 7: Expression of MADS15
Outputs: Homologues of MADS15
Takes place in: nucleoplasm
Activated by: FAC (Hd3a:14-3-3:FD1)
Where:
  Homologues of MADS15 = any of LOC123052951, LOC123045114, LOC780641

Step 8: Expression of MADS14
Outputs: Homologues of MADS14
Takes place in: nucleoplasm
Where:
  Homologues of MADS14 = any of LOC123122866, LOC543103, LOC543351

Genes (15): LOC123043622, LOC123045114, LOC123051501, LOC123052951, LOC123107566, LOC123116705, LOC123122866, LOC123125288, LOC123162402, LOC123187420, LOC543103, LOC543351, LOC543392, LOC780641, TraesCS7A02G115400

Name of the pathway: Transition from vegetative to reproductive shoot apical meristem
Plant Reactome R-TAE-8934257; GO: inflorescence development (GO:0010229)

Parent pathway: Inflorescence development